Pyridoxal phosphate biosynthesis in Desulfofustis limnaeus PPLL

Genome GCF_023169885.1 (Thermodesulfobacteriota); 5 of 8 orthologous groups present.

- PdxB, 4-phosphoerythronate dehydrogenase (COG1052; EC 1.1.1.290): DPPLL_RS05020 (WP_284153715.1, 319 aa)
  4-phospho-D-erythronate + NAD(+) = (R)-3-hydroxy-2-oxo-4-phosphooxybutanoate + NADH + H(+)
- dxs, Deoxyxylulose-5-phosphate synthase (COG1154; EC 2.2.1.7): DPPLL_RS09440 (WP_284154543.1, 636 aa)
  D-glyceraldehyde 3-phosphate + pyruvate + H(+) = 1-deoxy-D-xylulose 5-phosphate + CO2
- pdxA, 4-hydroxy-L-threonine phosphate dehydrogenase PdxA (COG1995; EC 1.1.1.262): DPPLL_RS02035 (WP_284153150.1, 347 aa), DPPLL_RS05295 (WP_284153769.1, 358 aa)
  4-(phosphooxy)-L-threonine + NAD(+) = 3-amino-2-oxopropyl phosphate + CO2 + NADH
- pdxJ, Pyridoxine 5'-phosphate synthase PdxJ (COG0854; EC 2.6.99.2): DPPLL_RS08815 (WP_284154426.1, 395 aa)
  3-amino-2-oxopropyl phosphate + 1-deoxy-D-xylulose 5-phosphate = pyridoxine 5'-phosphate + phosphate + 2 H2O + H(+)
- pdxH, Pyridoxine/pyridoxamine 5'-phosphate oxidase (COG0259; EC 1.4.3.5): DPPLL_RS12525 (WP_284151526.1, 212 aa)
  (1) pyridoxamine 5'-phosphate + O2 + H2O = pyridoxal 5'-phosphate + H2O2 + NH4(+). (2) pyridoxine 5'-phosphate + O2 = pyridoxal 5'-phosphate + H2O2
Not found in this genome: pdxK (COG2240), SNZ1 (COG0214), SNZ2 (COG0311)
